superpathay of heme b biosynthesis from glutamate

Organism: Elaeis guineensis
Source: OilpalmCyc enzyme list, placed on PMN pathways by enzyme name (computationally predicted pathway/genome database)

Reaction steps:
[tetrapyrrole biosynthesis I (from glutamate)]
1. a tRNAglu + L-glutamate + ATP => an L-glutamyl-[tRNAGlu] + diphosphate + AMP (EC 6.1.1.17; GLURS-RXN)
   no enzyme is linked to this step in the database
2. an L-glutamyl-[tRNAGlu] + NADPH + H+ => (S)-4-amino-5-oxopentanoate + NADP+ + a tRNAglu (EC 1.2.1.70; GLUTRNAREDUCT-RXN)
   enzyme: glutamyl-tRNA reductase, encoded by p5.00_sc00071_p0122, p5.00_sc00567_p0009
3. (S)-4-amino-5-oxopentanoate => 5-aminolevulinate (EC 5.4.3.8; GSAAMINOTRANS-RXN)
   enzyme: glutamate-1-semialdehyde aminotransferase, encoded by p5.00_sc00057_p0026, p5.00_sc00138_p0018
4. 2 5-aminolevulinate => H+ + 2 H2O + porphobilinogen (EC 4.2.1.24; PORPHOBILSYNTH-RXN)
   enzyme: porphobilinogen synthase, encoded by p5.00_sc00010_p0051
5. 4 porphobilinogen + H2O => preuroporphyrinogen + 4 ammonium (EC 2.5.1.61; OHMETHYLBILANESYN-RXN)
   enzyme: hydroxymethylbilane synthase, encoded by p5.00_sc00010_p0116, p5.00_sc00181_p0031
6. preuroporphyrinogen => uroporphyrinogen-III + H2O (EC 4.2.1.75; UROGENIIISYN-RXN)
   enzyme: uroporphyrinogen-III synthase, encoded by p5.00_sc00001_p0908, p5.00_sc00031_p0094
[heme b biosynthesis I (aerobic)]
7. uroporphyrinogen-III + 4 H+ => coproporphyrinogen III + 4 CO2 (EC 4.1.1.37; UROGENDECARBOX-RXN)
   enzyme: uroporphyrinogen decarboxylase, encoded by p5.00_sc00007_p0082, p5.00_sc00001_p0358, p5.00_sc00033_p0109
8. coproporphyrinogen III + dioxygen + 2 H+ => protoporphyrinogen IX + 2 CO2 + 2 H2O (EC 1.3.3.3; RXN0-1461)
   enzyme: coproporphyrinogen III oxidase, encoded by p5.00_sc00007_p0059, p5.00_sc00010_p0171, p5.00_sc00173_p0007
9. protoporphyrinogen IX + 3 dioxygen => protoporphyrin IX + 3 hydrogen peroxide (EC 1.3.3.4; PROTOPORGENOXI-RXN)
   enzyme: protoporphyrinogen oxidase, encoded by p5.00_sc00060_p0112, p5.00_sc00006_p0051
10. protoporphyrin IX + Fe2+ => protoheme + 2 H+ (EC 4.98.1.1; PROTOHEMEFERROCHELAT-RXN; location: periplasm (sensu Gram-negative Bacteria), cytosol)
   enzyme: ferrochelatase, encoded by p5.00_sc00045_p0020, p5.00_sc00082_p0048, p5.00_sc00082_p0049, p5.00_sc00028_p0111

Genes (21): p5.00_sc00071_p0122, p5.00_sc00567_p0009, p5.00_sc00057_p0026, p5.00_sc00138_p0018, p5.00_sc00010_p0051, p5.00_sc00010_p0116, p5.00_sc00181_p0031, p5.00_sc00001_p0908, p5.00_sc00031_p0094, p5.00_sc00007_p0082, p5.00_sc00001_p0358, p5.00_sc00033_p0109, p5.00_sc00007_p0059, p5.00_sc00010_p0171, p5.00_sc00173_p0007, p5.00_sc00060_p0112, p5.00_sc00006_p0051, p5.00_sc00045_p0020, p5.00_sc00082_p0048, p5.00_sc00082_p0049, p5.00_sc00028_p0111

Identifier: PWY-5918
Pathway class: Heme b Biosynthesis
Sub-pathways: heme b biosynthesis I (aerobic); tetrapyrrole biosynthesis I (from glutamate)
Linked pathways: L-glutamate -> L-glutamate Biosynthesis
Evidence in the reference record: computational

Summary (from the reference record of this pathway):
Heme (protoheme, heme b) is an iron-containing prosthetic group found in many essential proteins including cytochromes and heme-containing globins. In addition to its role in oxidative metabolism, heme also functions as a regulatory molecule in transcription, translation, protein targeting, protein stability, and cellular differentiation. Heme is a porphyrin member of the cyclic tetrapyrroles. Even though it is biosynthesized as protoheme, different derivatives of protoheme can be formed that differ in modifications to the porphyrin ring, including how it is bound to the protein, such as heme o, heme a, heme c, and heme d. The protoheme biosynthetic pathway shown here is found in some bacteria (including Escherichia coli), archaea, and plants. In these organisms the tetrapyrrole biosynthesis pathway starts with glutamate (see above and tetrapyrrole biosynthesis I (from glutamate)). In many other organisms, including animals, fungi, apicomplexan protozoa (such as the malaria parasite Plasmodium falciparum [PMID 15144063]), and members of the α-proteobacteria, the tetrapyrrole biosynthesis pathway starts with glycine and succinyl-CoA. Both the glycine and glutamate pathways are present in the chloroplast-containing Euglena gracilis (reviewed in [PMID 13680202, 15576047, 12051904, 16093570]).
